Pantothenate and CoA biosynthesis - Deferrivibrio metallireducens V6Fe1
KEGG pathway dmf00770
Organism: Deferrivibrio metallireducens V6Fe1
The steps and any description are KEGG's general ones. This genome's genes are matched to them by orthology.
Only part of this genome's gene assignments is listed here.
Class: Metabolism > Metabolism of cofactors and vitamins

## Reactions
  Pantetheine 4'-phosphate <=> Dephospho-CoA. Dephospho-CoA + H2O <=> Pantetheine 4'-phosphate + AMP (R03036, EC 3.6.1.9). Catalysed by nucleoside triphosphate diphosphatase: mazG (DSN97_06450).
